One subsystem of EMBL GEMs Chryseobacterium arachidis DSM 27619, a genome-scale metabolic model of Chryseobacterium arachidis DSM 27619: 120 reactions and 39 genes.
The model file names no subsystems; reactions are grouped by the subsystem or pathway that their identifiers have in BiGG, VMH, KEGG or MetaCyc, so a group may be only a fragment of its pathway.

- 1,2-Diacyl-sn-glycerol (didodecanoyl, n-C12:0) [periplasm] → 1,2-Diacyl-sn-glycerol (didodecanoyl, n-C12:0) [cytosol]. 1,2 diacylglycerol transport via flipping (periplasm to cytoplasm, n-C12:0), no gene assigned.
- 1,2-Diacyl-sn-glycerol (ditetradecanoyl, n-C14:0) [periplasm] → 1,2-Diacyl-sn-glycerol (ditetradecanoyl, n-C14:0) [cytosol]. 1,2 diacylglycerol transport via flipping (periplasm to cytoplasm, n-C14:0), no gene assigned.
- 1,2-Diacyl-sn-glycerol (ditetradec-7-enoyl, n-C14:1) [periplasm] → 1,2-Diacyl-sn-glycerol (ditetradec-7-enoyl, n-C14:1) [cytosol]. 1,2 diacylglycerol transport via flipping (periplasm to cytoplasm, n-C14:1), no gene assigned.
- 1,2-Diacyl-sn-glycerol (dihexadec-9-enoyl, n-C16:1) [periplasm] → 1,2-Diacyl-sn-glycerol (dihexadec-9-enoyl, n-C16:1) [cytosol]. 1,2 diacylglycerol transport via flipping (periplasm to cytoplasm, n-C16:1), no gene assigned.
- 1,2-Diacyl-sn-glycerol (dioctadecanoyl, n-C18:0) [periplasm] → 1,2-Diacyl-sn-glycerol (dioctadecanoyl, n-C18:0) [cytosol]. 1,2 diacylglycerol transport via flipping (periplasm to cytoplasm, n-C18:0), no gene assigned.
- 1,2-Diacyl-sn-glycerol (dioctadec-11-enoyl, n-C18:1) [periplasm] → 1,2-Diacyl-sn-glycerol (dioctadec-11-enoyl, n-C18:1) [cytosol]. 1,2 diacylglycerol transport via flipping (periplasm to cytoplasm, n-C18:1), no gene assigned.
- ATP [cytosol] + H2O [cytosol] + 1,4-alpha-D-glucan [periplasm] → 1,4-alpha-D-glucan [cytosol] + ADP [cytosol] + H+ [cytosol] + Phosphate [cytosol]. 1,4-alpha-D-glucan transport via ABC system (periplasm), no gene assigned.
- 2-Acyl-sn-glycero-3-phosphoethanolamine (n-C12:0) [periplasm] → 2-Acyl-sn-glycero-3-phosphoethanolamine (n-C12:0) [cytosol]. 2-Acyl-sn-glycero-3-phosphoethanolamine (n-C12:0) transporter via facilitated diffusion (periplasm), no gene assigned.
- 2-Acyl-sn-glycero-3-phosphoethanolamine (n-C14:0) [periplasm] → 2-Acyl-sn-glycero-3-phosphoethanolamine (n-C14:0) [cytosol]. 2-Acyl-sn-glycero-3-phosphoethanolamine (n-C14:0) transporter via facilitated diffusion (periplasm), no gene assigned.
- 2-Acyl-sn-glycero-3-phosphoethanolamine (n-C14:1) [periplasm] → 2-Acyl-sn-glycero-3-phosphoethanolamine (n-C14:1) [cytosol]. 2-Acyl-sn-glycero-3-phosphoethanolamine (n-C14:1) transporter via facilitated diffusion (periplasm), no gene assigned.
- 2-Acyl-sn-glycero-3-phosphoethanolamine (n-C16:0) [periplasm] → 2-Acyl-sn-glycero-3-phosphoethanolamine (n-C16:0) [cytosol]. 2-Acyl-sn-glycero-3-phosphoethanolamine (n-C16:0) transporter via facilitated diffusion (periplasm), no gene assigned.
- 2-Acyl-sn-glycero-3-phosphoethanolamine (n-C18:0) [periplasm] → 2-Acyl-sn-glycero-3-phosphoethanolamine (n-C18:0) [cytosol]. 2-Acyl-sn-glycero-3-phosphoethanolamine (n-C18:0) transporter via facilitated diffusion (periplasm), no gene assigned.
- 2-Acyl-sn-glycero-3-phosphoethanolamine (n-C18:1) [periplasm] → 2-Acyl-sn-glycero-3-phosphoethanolamine (n-C18:1) [cytosol]. 2-Acyl-sn-glycero-3-phosphoethanolamine (n-C18:1) transporter via facilitated diffusion (periplasm), no gene assigned.
- 2-Acyl-sn-glycero-3-phosphoglycerol (n-C12:0) [periplasm] → 2-Acyl-sn-glycero-3-phosphoglycerol (n-C12:0) [cytosol]. 2-Acyl-sn-glycero-3-phosphoglycerol (n-C12:0) transporter via facilitated diffusion (periplasm), no gene assigned.
- 2-Acyl-sn-glycero-3-phosphoglycerol (n-C14:0) [periplasm] → 2-Acyl-sn-glycero-3-phosphoglycerol (n-C14:0) [cytosol]. 2-Acyl-sn-glycero-3-phosphoglycerol (n-C14:0) transporter via facilitated diffusion (periplasm), no gene assigned.
- 2-Acyl-sn-glycero-3-phosphoglycerol (n-C14:1) [periplasm] → 2-Acyl-sn-glycero-3-phosphoglycerol (n-C14:1) [cytosol]. 2-Acyl-sn-glycero-3-phosphoglycerol (n-C14:1) transporter via facilitated diffusion (periplasm), no gene assigned.
- 2-Acyl-sn-glycero-3-phosphoglycerol (n-C16:0) [periplasm] → 2-Acyl-sn-glycero-3-phosphoglycerol (n-C16:0) [cytosol]. 2-Acyl-sn-glycero-3-phosphoglycerol (n-C16:0) transporter via facilitated diffusion (periplasm), no gene assigned.
- 2-Acyl-sn-glycero-3-phosphoglycerol (n-C16:1) [periplasm] → 2-Acyl-sn-glycero-3-phosphoglycerol (n-C16:1) [cytosol]. 2-Acyl-sn-glycero-3-phosphoglycerol (n-C16:1) transporter via facilitated diffusion (periplasm), no gene assigned.
- 2-Acyl-sn-glycero-3-phosphoglycerol (n-C18:0) [periplasm] → 2-Acyl-sn-glycero-3-phosphoglycerol (n-C18:0) [cytosol]. 2-Acyl-sn-glycero-3-phosphoglycerol (n-C18:0) transporter via facilitated diffusion (periplasm), no gene assigned.
- 2-Acyl-sn-glycero-3-phosphoglycerol (n-C18:1) [periplasm] → 2-Acyl-sn-glycero-3-phosphoglycerol (n-C18:1) [cytosol]. 2-Acyl-sn-glycero-3-phosphoglycerol (n-C18:1) transporter via facilitated diffusion (periplasm), no gene assigned.
- H+ [periplasm] + 2-Dehydro-D-gluconate [periplasm] → H+ [cytosol] + 2-Dehydro-D-gluconate [cytosol]. 2DHGLCNkt tpp, no gene assigned.
- H+ [periplasm] + 3-Oxoadipate [periplasm] ⇌ H+ [cytosol] + 3-Oxoadipate [cytosol]. 3OXOADPt LPAREN pp RPAREN, encoded by WP_072953160.1.
- H+ [periplasm] + 4-Hydroxyphenylacetate [periplasm] → H+ [cytosol] + 4-Hydroxyphenylacetate [cytosol]. 4 hydroxyphenylacetate transport in via proton symport periplasm, no gene assigned.
- Acetate [periplasm] + H+ [periplasm] ⇌ Acetate [cytosol] + H+ [cytosol]. Acetate reversible transport via proton symport (periplasm), encoded by WP_072953042.1.
- Adenosine [periplasm] + H+ [periplasm] ⇌ Adenosine [cytosol] + H+ [cytosol]. Adenosine transport in via proton symport (periplasm), encoded by WP_072956074.1.
- 2-Oxoglutarate [periplasm] + H+ [periplasm] ⇌ 2-Oxoglutarate [cytosol] + H+ [cytosol]. 2-oxoglutarate reversible transport via symport (periplasm), encoded by WP_072953160.1 or WP_072955386.1.
- L-Asparagine [periplasm] + H+ [periplasm] ⇌ L-Asparagine [cytosol] + H+ [cytosol]. L-asparagine reversible transport via proton symport (periplasm), no gene assigned.
- Arsenite [cytosol] + Sodium [periplasm] → Sodium [cytosol] + Arsenite [periplasm]. Arsenite transporter via sodium antiport (periplasm), encoded by WP_072956846.1.
- L-Aspartate [periplasm] + 2 H+ [periplasm] → L-Aspartate [cytosol] + 2 H+ [cytosol]. Aspartate transport via proton symport (2 H) (periplasm), encoded by WP_072953042.1.
- L-Aspartate [periplasm] + H+ [periplasm] → L-Aspartate [cytosol] + H+ [cytosol]. L-aspartate transport in via proton symport (periplasm), encoded by WP_072959136.1.
- H+ [periplasm] + Butanol [periplasm] ⇌ H+ [cytosol] + Butanol [cytosol]. Butanol transport via proton symport (periplasm), no gene assigned.
- H+ [periplasm] + Benzoate [periplasm] → H+ [cytosol] + Benzoate [cytosol]. Benzoate transport in via proton symport (periplasm), encoded by WP_072953042.1.
- CO2 [periplasm] ⇌ CO2 [cytosol]. CO2 transporter via diffusion (periplasm), spontaneous (no gene).
- L-Carnitine [periplasm] + H+ [periplasm] ⇌ L-Carnitine [cytosol] + H+ [cytosol]. L-carnitine outward transport (H+ antiport), encoded by WP_072953160.1.
- Cytidine [periplasm] + H+ [periplasm] ⇌ Cytidine [cytosol] + H+ [cytosol]. Cytidine transport in via proton symport (periplasm), encoded by WP_072956074.1.
- Deoxyadenosine [periplasm] + H+ [periplasm] → Deoxyadenosine [cytosol] + H+ [cytosol]. Deoxyadenosine transport in via proton symport (periplasm), encoded by WP_072956074.1.
- H+ [periplasm] + D Arabinose [cytosol] → H+ [cytosol] + D Arabinose [periplasm]. D-arabinose transport via proton antiport (periplasm), encoded by WP_072959209.1 or WP_072962770.1.
- Deoxycytidine [periplasm] + H+ [periplasm] → Deoxycytidine [cytosol] + H+ [cytosol]. Deoxycytidine transport in via proton symport (periplasm), encoded by WP_072956074.1.
- Deoxyguanosine [periplasm] + H+ [periplasm] → Deoxyguanosine [cytosol] + H+ [cytosol]. Deoxyguanosine transport in via proton symport (periplasm), encoded by WP_072956074.1.
- Deoxyinosine [periplasm] + H+ [periplasm] → Deoxyinosine [cytosol] + H+ [cytosol]. Deoxyinosine transport in via proton symport (periplasm), encoded by WP_072956074.1.
- Deoxyuridine [periplasm] + H+ [periplasm] → Deoxyuridine [cytosol] + H+ [cytosol]. Deoxyuridine transport in via proton symport (periplasm), encoded by WP_072956074.1.
- Ethanol [periplasm] ⇌ Ethanol [cytosol]. Ethanol reversible transport via diffusion (periplasm), spontaneous (no gene).
- ATP [cytosol] + Coenzyme A [cytosol] + H+ [periplasm] + Isobutyrate [periplasm] → AMP [cytosol] + H+ [cytosol] + Diphosphate [cytosol] + Isobutyryl-CoA [cytosol]. Fatty-acid--CoA ligase (isobutanoate transport via vectoral Co-A coupling), no gene assigned.
- GTP [cytosol] + H2O [cytosol] + Fe2+ [periplasm] → Fe2+ [cytosol] + GDP [cytosol] + H+ [cytosol] + Phosphate [cytosol]. Iron (II) transport via ABC system (GTP) (periplasm), encoded by WP_072956472.1.
- GTP [cytosol] + H2O [cytosol] + Fe3+ [periplasm] → Fe3+ [cytosol] + GDP [cytosol] + H+ [cytosol] + Phosphate [cytosol]. Iron (III) transport via ABC system (GTP) (periplasm), encoded by WP_072956472.1.
- L-Fucose [periplasm] + H+ [periplasm] ⇌ L-Fucose [cytosol] + H+ [cytosol]. L-fucose transport via proton symport (periplasm), encoded by WP_072953181.1.
- Fumarate [periplasm] + 2 H+ [periplasm] → Fumarate [cytosol] + 2 H+ [cytosol]. Fumarate transport via proton symport (2 H) (periplasm), encoded by WP_072953042.1.
- D-Galacturonate [periplasm] + H+ [periplasm] ⇌ D-Galacturonate [cytosol] + H+ [cytosol]. D-galacturonate transport via proton symport, reversible (periplasm), encoded by WP_072957566.1.
- D-Glucuronate [periplasm] + H+ [periplasm] ⇌ D-Glucuronate [cytosol] + H+ [cytosol]. D-glucuronate transport via proton symport, reversible (periplasm), encoded by WP_072957566.1.
- L-Glutamate [periplasm] + H+ [periplasm] ⇌ L-Glutamate [cytosol] + H+ [cytosol]. L-glutamate transport via proton symport, reversible (periplasm), encoded by WP_072959136.1.
- Glycerol [cytosol] ⇌ Glycerol [periplasm]. Glycerol transport via channel (periplasm), spontaneous (no gene).
- Guanosine [periplasm] + H+ [periplasm] → Guanosine [cytosol] + H+ [cytosol]. Guanosine transport in via proton symport (periplasm), encoded by WP_072956074.1.
- H2O [periplasm] ⇌ H2O [cytosol]. H2O transport via diffusion (periplasm), encoded by WP_072955765.1 (can also be spontaneous).
- Hydrogen sulfide [cytosol] → Hydrogen sulfide [periplasm]. H2s transport (periplasm), spontaneous (no gene).
- H+ [cytosol] + Indole [cytosol] → H+ [periplasm] + Indole [periplasm]. Indole transport via proton symport, irreversible (periplasm), encoded by WP_072953088.1 or WP_072954854.1 or WP_072960010.1 or (WP_072954854.1 and WP_072960005.1) or (WP_072958009.1 and WP_072960005.1) or (WP_072954854.1 and WP_072954857.1 and WP_072956332.1) or (WP_072954854.1 and WP_072956332.1 and WP_072960005.1).
- Myo-Inositol [periplasm] + Sodium [periplasm] → Myo-Inositol [cytosol] + Sodium [cytosol]. Na+/myo-inositol symporter (periplasm), encoded by WP_072960993.1.
- H+ [periplasm] + Inosine [periplasm] ⇌ H+ [cytosol] + Inosine [cytosol]. Inosine transport in via proton symport (periplasm), encoded by WP_072956074.1.
- ATP [cytosol] + H2O [cytosol] + KDO(2)-lipid IV(A) [cytosol] → ADP [cytosol] + H+ [cytosol] + Phosphate [cytosol] + KDO(2)-lipid IV(A) [periplasm]. KDO(2)-lipid IV A transport via ABC system (periplasm), encoded by WP_072953874.1 or WP_072955401.1.
- L-alanine-D-glutamate [periplasm] + H+ [periplasm] → L-alanine-D-glutamate [cytosol] + H+ [cytosol]. L-alanyl-D-glutamate transport in via proton symport (periplasm), encoded by WP_072957836.1 or WP_072957839.1.
- L-alanine-L-glutamate [periplasm] + H+ [periplasm] → L-alanine-L-glutamate [cytosol] + H+ [cytosol]. L-alanyl-L-glutamate transport in via proton symport (periplasm), encoded by WP_072957836.1 or WP_072957839.1.
- Lactose [cytosol] + H+ [periplasm] → H+ [cytosol] + Lactose [periplasm]. Lactose transport via proton aniport (periplasm), encoded by WP_072962770.1.
- H+ [periplasm] + L-Lyxose [periplasm] → H+ [cytosol] + L-Lyxose [cytosol]. L-Lyxose transport via proton symport (periplasm), encoded by WP_072958981.1.
- 2 H+ [periplasm] + D-Malate [periplasm] → 2 H+ [cytosol] + D-Malate [cytosol]. D-Malate transport via proton symport (2 H) (periplasm), encoded by WP_072953042.1.
- 2 H+ [periplasm] + L-Malate [periplasm] → 2 H+ [cytosol] + L-Malate [cytosol]. Malate transport via proton symport (2 H) (periplasm), encoded by WP_072953042.1.
- Methanol [periplasm] ⇌ Methanol [cytosol]. Methanol reversible transport via diffusion (periplasm), spontaneous (no gene).
- ATP [cytosol] + H2O [cytosol] + L-Methionine [periplasm] → ADP [cytosol] + H+ [cytosol] + L-Methionine [cytosol] + Phosphate [cytosol]. L-methionine transport via ABC system (periplasm), encoded by (WP_072963846.1 and WP_072963848.1) or (WP_072963846.1 and WP_072963848.1 and WP_072963850.1).
- NMN [periplasm] → NMN [cytosol]. NMN permease (periplasm), encoded by WP_072953136.1.
- 2 H+ [periplasm] + Oxaloacetate [periplasm] → 2 H+ [cytosol] + Oxaloacetate [cytosol]. Oxaloacetate transport via proton symport 2 H  periplasm, encoded by WP_072953042.1.
- 2 H+ [periplasm] + Orotate [periplasm] → 2 H+ [cytosol] + Orotate [cytosol]. Orotate transport via proton symport (2 H) (periplasm), encoded by WP_072953042.1.
- Formate [cytosol] + Oxalate [periplasm] ⇌ Oxalate [cytosol] + Formate [periplasm]. Oxalate:Formate antiporter (periplasm), no gene assigned.
- ATP [cytosol] + H2O [cytosol] + 1,2-didodecanoyl-sn-glycerol 3-phosphate [cytosol] → ADP [cytosol] + H+ [cytosol] + Phosphate [cytosol] + 1,2-didodecanoyl-sn-glycerol 3-phosphate [periplasm]. Phosphatidate transport via ABC system (n-C12:0, periplasm), encoded by WP_072953874.1 or WP_072955401.1.
- ATP [cytosol] + H2O [cytosol] + 1,2-ditetradecanoyl-sn-glycerol 3-phosphate [cytosol] → ADP [cytosol] + H+ [cytosol] + Phosphate [cytosol] + 1,2-ditetradecanoyl-sn-glycerol 3-phosphate [periplasm]. Phosphatidate transport via ABC system (n-C14:0, periplasm), encoded by WP_072953874.1 or WP_072955401.1.
- ATP [cytosol] + H2O [cytosol] + 1,2-ditetradec-7-enoyl-sn-glycerol 3-phosphate [cytosol] → ADP [cytosol] + H+ [cytosol] + Phosphate [cytosol] + 1,2-ditetradec-7-enoyl-sn-glycerol 3-phosphate [periplasm]. Phosphatidate transport via ABC system (n-C14:1, periplasm), encoded by WP_072953874.1 or WP_072955401.1.
- ATP [cytosol] + H2O [cytosol] + 1,2-dihexadec-9-enoyl-sn-glycerol 3-phosphate [cytosol] → ADP [cytosol] + H+ [cytosol] + Phosphate [cytosol] + 1,2-dihexadec-9-enoyl-sn-glycerol 3-phosphate [periplasm]. Phosphatidate transport via ABC system (n-C16:1, periplasm), encoded by WP_072953874.1 or WP_072955401.1.
- ATP [cytosol] + H2O [cytosol] + 1,2-dioctadecanoyl-sn-glycerol 3-phosphate [cytosol] → ADP [cytosol] + H+ [cytosol] + Phosphate [cytosol] + 1,2-dioctadecanoyl-sn-glycerol 3-phosphate [periplasm]. Phosphatidate transport via ABC system (n-C18:0, periplasm), encoded by WP_072953874.1 or WP_072955401.1.
- ATP [cytosol] + H2O [cytosol] + 1,2-dioctadec-11-enoyl-sn-glycerol 3-phosphate [cytosol] → ADP [cytosol] + H+ [cytosol] + Phosphate [cytosol] + 1,2-dioctadec-11-enoyl-sn-glycerol 3-phosphate [periplasm]. Phosphatidate transport via ABC system (n-C18:1, periplasm), encoded by WP_072953874.1 or WP_072955401.1.
- Sodium [periplasm] + Phenylacetic acid [periplasm] ⇌ Sodium [cytosol] + Phenylacetic acid [cytosol]. Phenylacetic acid transport via sodium symport MSF, no gene assigned.
- ATP [cytosol] + H2O [cytosol] + Phosphatidylethanolamine (didodecanoyl, n-C12:0) [cytosol] → ADP [cytosol] + H+ [cytosol] + Phosphate [cytosol] + Phosphatidylethanolamine (didodecanoyl, n-C12:0) [periplasm]. Phosphatidylethanolamine transport via ABC system (n-C12:0, periplasm), encoded by WP_072953874.1 or WP_072955401.1.
- ATP [cytosol] + H2O [cytosol] + Phosphatidylethanolamine (ditetradecanoyl, n-C14:0) [cytosol] → ADP [cytosol] + H+ [cytosol] + Phosphate [cytosol] + Phosphatidylethanolamine (ditetradecanoyl, n-C14:0) [periplasm]. Phosphatidylethanolamine transport via ABC system (n-C14:0, periplasm), encoded by WP_072953874.1 or WP_072955401.1.
- ATP [cytosol] + H2O [cytosol] + Phosphatidylethanolamine (ditetradec-7-enoyl, n-C14:1) [cytosol] → ADP [cytosol] + H+ [cytosol] + Phosphate [cytosol] + Phosphatidylethanolamine (ditetradec-7-enoyl, n-C14:1) [periplasm]. Phosphatidylethanolamine transport via ABC system (n-C14:1, periplasm), encoded by WP_072953874.1 or WP_072955401.1.
- ATP [cytosol] + H2O [cytosol] + Phosphatidylethanolamine (dihexadecanoyl, n-C16:0) [cytosol] → ADP [cytosol] + H+ [cytosol] + Phosphate [cytosol] + Phosphatidylethanolamine (dihexadecanoyl, n-C16:0) [periplasm]. Phosphatidylethanolamine transport via ABC system (n-C16:0, periplasm), encoded by WP_072953874.1 or WP_072955401.1.
- ATP [cytosol] + H2O [cytosol] + Phosphatidylethanolamine (dihexadec-9enoyl, n-C16:1) [cytosol] → ADP [cytosol] + H+ [cytosol] + Phosphate [cytosol] + Phosphatidylethanolamine (dihexadec-9enoyl, n-C16:1) [periplasm]. Phosphatidylethanolamine transport via ABC system (n-C16:1, periplasm), encoded by WP_072953874.1 or WP_072955401.1.
- ATP [cytosol] + H2O [cytosol] + Phosphatidylethanolamine (dioctadecanoyl, n-C18:0) [cytosol] → ADP [cytosol] + H+ [cytosol] + Phosphate [cytosol] + Phosphatidylethanolamine (dioctadecanoyl, n-C18:0) [periplasm]. Phosphatidylethanolamine transport via ABC system (n-C18:0, periplasm), encoded by WP_072953874.1 or WP_072955401.1.
- ATP [cytosol] + H2O [cytosol] + Phosphatidylethanolamine (dioctadec-11-enoyl, n-C18:1) [cytosol] → ADP [cytosol] + H+ [cytosol] + Phosphate [cytosol] + Phosphatidylethanolamine (dioctadec-11-enoyl, n-C18:1) [periplasm]. Phosphatidylethanolamine transport via ABC system (n-C18:1, periplasm), encoded by WP_072953874.1 or WP_072955401.1.
- ATP [cytosol] + H2O [cytosol] + Phosphatidylglycerol (didodecanoyl, n-C12:0) [cytosol] → ADP [cytosol] + H+ [cytosol] + Phosphate [cytosol] + Phosphatidylglycerol (didodecanoyl, n-C12:0) [periplasm]. Phosphatidylglycerol transport via ABC system (n-C12:0, periplasm), encoded by WP_072953874.1 or WP_072955401.1.
- ATP [cytosol] + H2O [cytosol] + Phosphatidylglycerol (ditetradecanoyl, n-C14:0) [cytosol] → ADP [cytosol] + H+ [cytosol] + Phosphate [cytosol] + Phosphatidylglycerol (ditetradecanoyl, n-C14:0) [periplasm]. Phosphatidylglycerol transport via ABC system (n-C14:0, periplasm), encoded by WP_072953874.1 or WP_072955401.1.
- ATP [cytosol] + H2O [cytosol] + Phosphatidylglycerol (ditetradec-7-enoyl, n-C14:1) [cytosol] → ADP [cytosol] + H+ [cytosol] + Phosphate [cytosol] + Phosphatidylglycerol (ditetradec-7-enoyl, n-C14:1) [periplasm]. Phosphatidylglycerol transport via ABC system (n-C14:1, periplasm), encoded by WP_072953874.1 or WP_072955401.1.
- ATP [cytosol] + H2O [cytosol] + Phosphatidylglycerol (dihexadecanoyl, n-C16:0) [cytosol] → ADP [cytosol] + H+ [cytosol] + Phosphate [cytosol] + Phosphatidylglycerol (dihexadecanoyl, n-C16:0) [periplasm]. Phosphatidylglycerol transport via ABC system (n-C16:0, periplasm), encoded by WP_072953874.1 or WP_072955401.1.
- ATP [cytosol] + H2O [cytosol] + Phosphatidylglycerol (dihexadec-9-enoyl, n-C16:1) [cytosol] → ADP [cytosol] + H+ [cytosol] + Phosphate [cytosol] + Phosphatidylglycerol (dihexadec-9-enoyl, n-C16:1) [periplasm]. Phosphatidylglycerol transport via ABC system (n-C16:1, periplasm), encoded by WP_072953874.1 or WP_072955401.1.
- ATP [cytosol] + H2O [cytosol] + Phosphatidylglycerol (dioctadecanoyl, n-C18:0) [cytosol] → ADP [cytosol] + H+ [cytosol] + Phosphate [cytosol] + Phosphatidylglycerol (dioctadecanoyl, n-C18:0) [periplasm]. Phosphatidylglycerol transport via ABC system (n-C18:0, periplasm), encoded by WP_072953874.1 or WP_072955401.1.
- ATP [cytosol] + H2O [cytosol] + Phosphatidylglycerol (dioctadec-11-enoyl, n-C18:1) [cytosol] → ADP [cytosol] + H+ [cytosol] + Phosphate [cytosol] + Phosphatidylglycerol (dioctadec-11-enoyl, n-C18:1) [periplasm]. Phosphatidylglycerol transport via ABC system (n-C18:1, periplasm), encoded by WP_072953874.1 or WP_072955401.1.
- ATP [cytosol] + H2O [cytosol] + Phosphatidylglycerophosphate (dihexadec-9-enoyl, n-C16:1) [cytosol] → ADP [cytosol] + H+ [cytosol] + Phosphate [cytosol] + Phosphatidylglycerophosphate (dihexadec-9-enoyl, n-C16:1) [periplasm]. Phosphatidylglycerophosphate transport via ABC system (n-C16:1, periplasm), encoded by WP_072953874.1 or WP_072955401.1.
- ATP [cytosol] + H2O [cytosol] + Protoheme [cytosol] → ADP [cytosol] + H+ [cytosol] + Phosphate [cytosol] + Protoheme [periplasm]. Protoheme transport via ABC system (periplasm) (EC 3.6.3.41), encoded by WP_072953140.1 and WP_072953887.1 and WP_072955722.1.
- H+ [periplasm] + L-Phenylalanine [periplasm] ⇌ H+ [cytosol] + L-Phenylalanine [cytosol]. L-phenylalanine reversible transport via proton symport (periplasm), encoded by WP_072952936.1.
- H2O [cytosol] + Diphosphate [cytosol] → 2 Phosphate [cytosol] + H+ [periplasm]. Inorganic diphosphatase (one proton translocation) (periplasm) (EC 3.6.1.1), encoded by WP_072960205.1.
- H+ [periplasm] + Propionate (n-C3:0) [periplasm] → H+ [cytosol] + Propionate (n-C3:0) [cytosol]. H+/Propionate symporter (periplasm), no gene assigned.
- ATP [cytosol] + H2O [cytosol] + L-Prolinylglycine [periplasm] → ADP [cytosol] + H+ [cytosol] + Phosphate [cytosol] + L-Prolinylglycine [cytosol]. L-Prolinylglycine (Pro-Gly) transport via ABC system (periplasm), no gene assigned.
- H+ [periplasm] + L-Proline [periplasm] ⇌ H+ [cytosol] + L-Proline [cytosol]. L-proline reversible transport via proton symport (periplasm), encoded by WP_072953160.1.
- ATP [cytosol] + H2O [cytosol] + Putrescine [periplasm] → ADP [cytosol] + H+ [cytosol] + Phosphate [cytosol] + Putrescine [cytosol]. Putrescine transport via ABC system (periplasm) (EC 3.6.3.31), encoded by WP_072952606.1.
- ATP [cytosol] + H2O [cytosol] + D-Ribose [periplasm] → ADP [cytosol] + H+ [cytosol] + Phosphate [cytosol] + D-Ribose [cytosol]. D-ribose transport via ABC system (periplasm) (EC 3.6.3.17), encoded by WP_072954984.1.
- H+ [periplasm] + L-Rhamnose [periplasm] → H+ [cytosol] + L-Rhamnose [cytosol]. L-rhamnose transport via proton symport (periplasm), encoded by WP_072958981.1.
- H+ [periplasm] + Shikimate [periplasm] → H+ [cytosol] + Shikimate [cytosol]. Shikimate transport in via proton symport (periplasm), encoded by WP_072953160.1.
- 2 H+ [periplasm] + Succinate [periplasm] → 2 H+ [cytosol] + Succinate [cytosol]. Succinate transport via proton symport (2 H) (periplasm), encoded by WP_072953042.1.
- D-tartrate [periplasm] ⇌ D-tartrate [cytosol]. D Tartrate facilitated transport periplasm, no gene assigned.
- ATP [cytosol] + H2O [cytosol] + Taurine [periplasm] → ADP [cytosol] + H+ [cytosol] + Phosphate [cytosol] + Taurine [cytosol]. Taurine transport via ABC system (periplasm) (EC 3.6.3.36), no gene assigned.
- H+ [periplasm] + Thymidine [periplasm] ⇌ H+ [cytosol] + Thymidine [cytosol]. Thymidine transport in via proton symport (periplasm), encoded by WP_072956074.1.
- Phosphoenolpyruvate [cytosol] + Trehalose [periplasm] → Pyruvate [cytosol] + Alpha,alpha'-Trehalose 6-phosphate [cytosol]. Trehalose transport via PEP:Pyr PTS (periplasm) (EC 2.7.1.69), no gene assigned.
- H+ [periplasm] + L-Tyrosine [periplasm] ⇌ H+ [cytosol] + L-Tyrosine [cytosol]. L-tyrosine reversible transport via proton symport (periplasm), encoded by WP_072952936.1.
- H+ [periplasm] + 4-Hydroxybenzoate [periplasm] ⇌ 4-Hydroxybenzoate [cytosol] + H+ [cytosol]. UHBZ1t LPAREN pp RPAREN, no gene assigned.
- H+ [periplasm] + Uridine [periplasm] ⇌ H+ [cytosol] + Uridine [cytosol]. Uridine transport in via proton symport (periplasm), encoded by WP_072956074.1.
- H+ [periplasm] + Xanthosine [periplasm] ⇌ H+ [cytosol] + Xanthosine [cytosol]. Xanthosine transport via proton symport (periplasm), encoded by WP_072956074.1.
- H+ [periplasm] + D-Xylose [periplasm] → H+ [cytosol] + D-Xylose [cytosol]. D-xylose transport in via proton symport (periplasm), encoded by WP_072957624.1.
- H+ [periplasm] + Arsenate [periplasm] ⇌ Arsenate [cytosol] + H+ [cytosol]. Arsenate reversible transport via symport (periplasm), encoded by WP_072962481.1.
- Arsenate [cytosol] + Sodium [periplasm] → Sodium [cytosol] + Arsenate [periplasm]. Arsenate transporter via sodium antiport (periplasm), encoded by WP_072956846.1.
- D-Carnitine [periplasm] + H+ [periplasm] ⇌ D-Carnitine [cytosol] + H+ [cytosol]. D-carnitine outward transport (H+ antiport), encoded by WP_072953160.1.
- D-Carnitine [cytosol] + L-Carnitine [periplasm] → L-Carnitine [cytosol] + D-Carnitine [periplasm]. L-carnitine/D-carnitine antiporter (periplasm), no gene assigned.
- H+ [periplasm] + Melibiose [periplasm] → H+ [cytosol] + Melibiose [cytosol]. Melibiose transport in via symport (periplasm), no gene assigned.
- Melibiose [cytosol] + H+ [periplasm] → H+ [cytosol] + Melibiose [periplasm]. Melibiose transport in via antiport (periplasm), encoded by WP_072962770.1.
- Potassium [cytosol] + Ammonium [periplasm] → Ammonium [cytosol] + Potassium [periplasm]. Ammonium transport out via K+ antiport (periplasm), encoded by WP_072963897.1.
- Nickel [cytosol] + H+ [periplasm] + Potassium [periplasm] → H+ [cytosol] + Potassium [cytosol] + Nickel [periplasm]. Nickel transport out via antiport (periplasm), no gene assigned.

Subsystem: Transport, Inner Membrane